Lipoate biosynthesis in Castellaniella defragrans 65Phen

Genome GCF_000612685.1 (Betaproteobacteria); 3 of 3 orthologous groups present.

- LipA, Lipoate synthase (COG0320; EC 2.8.1.8): BN940_RS05680 (WP_043681075.1, 328 aa)
  [[Fe-S] cluster scaffold protein carrying a second [4Fe-4S](2+) cluster] + N(6)-octanoyl-L-lysyl-[protein] + 2 oxidized [2Fe-2S]-[ferredoxin] + 2 S-adenosyl-L-methionine + 4 H(+) = [[Fe-S] cluster scaffold protein] + N(6)-[(R)-dihydrolipoyl]-L-lysyl-[protein] + 4 Fe(3+) + 2 hydrogen sulfide + 2 5'-deoxyadenosine + 2 L-methionine + 2 reduced [2Fe-2S]-[ferredoxin]
- LipB, Lipoate-protein ligase B (COG0321; EC 2.3.1.181): BN940_RS02055 (WP_084330793.1, 244 aa)
  octanoyl-[ACP] + L-lysyl-[protein] = N(6)-octanoyl-L-lysyl-[protein] + holo-[ACP] + H(+)
- LplA, Lipoate-protein ligase A (COG0095; EC 6.3.1.20): BN940_RS11595 (WP_043683222.1, 254 aa)
  L-lysyl-[lipoyl-carrier protein] + (R)-lipoate + ATP = N(6)-[(R)-lipoyl]-L-lysyl-[lipoyl-carrier protein] + AMP + diphosphate + H(+)
